Pathway: Arginine and proline metabolism - Flagellimonas aurea
KEGG pathway faw00330
Organism: Flagellimonas aurea (Prokaryotes > Bacteria > Bacteroidota > Flagellimonas)
Projected from a reference pathway through KEGG orthologs, so not all of it need apply to this organism.
Only part of this genome's gene assignments is listed here.
Class: Metabolism > Amino acid metabolism

Proline metabolism (module M00972, complete in this genome):
Step 1: L-Ornithine <=> L-Glutamate 5-semialdehyde. L-Ornithine + 2-Oxoglutarate <=> L-Glutamate 5-semialdehyde + L-Glutamate (R00667, EC 2.6.1.13). Catalysed by ornithine--oxo-acid transaminase: rocD (ABWH94_17125).
Step 2: L-Glutamate 5-semialdehyde <=> (S)-1-Pyrroline-5-carboxylate. L-Glutamate 5-semialdehyde <=> (S)-1-Pyrroline-5-carboxylate + H2O (R03314). Non-enzymatic.
Step 3: (S)-1-Pyrroline-5-carboxylate <=> L-Proline. L-Proline + NAD+ <=> (S)-1-Pyrroline-5-carboxylate + NADH + H+ (R01248, EC 1.5.1.2). Catalysed by pyrroline-5-carboxylate reductase: proC (ABWH94_01745), proC (ABWH94_05990). Alternatively: L-Proline + NADP+ <=> (S)-1-Pyrroline-5-carboxylate + NADPH + H+ (R01251, EC 1.5.1.2). Catalysed by pyrroline-5-carboxylate reductase: proC.
Step 4: L-Proline => (S)-1-Pyrroline-5-carboxylate. Reaction R01253.

Further reactions:
  L-Glutamate => L-Glutamyl 5-phosphate. ATP + L-Glutamate <=> ADP + L-Glutamyl 5-phosphate (R00239, EC 2.7.2.11). Catalysed by glutamate 5-kinase: proB (ABWH94_01750).
  L-Glutamate 5-semialdehyde => L-Glutamate. L-Glutamate 5-semialdehyde + NADP+ + H2O <=> L-Glutamate + NADPH + H+ (R13148, EC 1.2.1.88). Catalysed by 1-pyrroline-5-carboxylate dehydrogenase: pruA (ABWH94_15170).
  Putrescine => N-Acetylputrescine. Acetyl-CoA + Putrescine <=> CoA + N-Acetylputrescine (R01154, EC 2.3.1.57). Catalysed by diamine N-acetyltransferase: ABWH94_11495.
  L-Glutamate 5-semialdehyde => L-Glutamate. L-Glutamate 5-semialdehyde + NAD+ + H2O <=> L-Glutamate + NADH + H+ (R00245, EC 1.2.1.88). Catalysed by 1-pyrroline-5-carboxylate dehydrogenase: pruA.
  (S)-1-Pyrroline-5-carboxylate => L-Glutamate. (S)-1-Pyrroline-5-carboxylate + NAD+ + 2 H2O <=> L-Glutamate + NADH + H+ (R00707, EC 1.2.1.88). Catalysed by 1-pyrroline-5-carboxylate dehydrogenase: pruA.
  L-1-Pyrroline-3-hydroxy-5-carboxylate => Hydroxyproline. Hydroxyproline + NAD+ <=> L-1-Pyrroline-3-hydroxy-5-carboxylate + NADH + H+ (R03291, EC 1.5.1.2). Catalysed by pyrroline-5-carboxylate reductase: proC.
  L-1-Pyrroline-3-hydroxy-5-carboxylate => Hydroxyproline. Hydroxyproline + NADP+ <=> L-1-Pyrroline-3-hydroxy-5-carboxylate + NADPH + H+ (R03293, EC 1.5.1.2). Catalysed by pyrroline-5-carboxylate reductase: proC.
  L-4-Hydroxyglutamate semialdehyde => L-erythro-4-Hydroxyglutamate. L-erythro-4-Hydroxyglutamate + NADH + H+ <=> L-4-Hydroxyglutamate semialdehyde + NAD+ + H2O (R05051, EC 1.2.1.88). Catalysed by 1-pyrroline-5-carboxylate dehydrogenase: pruA.
  L-erythro-4-Hydroxyglutamate => (4R)-4-Hydroxy-2-oxoglutarate. L-erythro-4-Hydroxyglutamate + 2-Oxoglutarate <=> (4R)-4-Hydroxy-2-oxoglutarate + L-Glutamate (R05052, EC 2.6.1.1). Catalysed by aspartate aminotransferase: ABWH94_19495.
  L-1-Pyrroline-3-hydroxy-5-carboxylate => L-erythro-4-Hydroxyglutamate. L-1-Pyrroline-3-hydroxy-5-carboxylate + NAD+ + 2 H2O <=> L-erythro-4-Hydroxyglutamate + NADH + H+ (R04444, EC 1.2.1.88). Catalysed by 1-pyrroline-5-carboxylate dehydrogenase: pruA.
  L-1-Pyrroline-3-hydroxy-5-carboxylate => L-erythro-4-Hydroxyglutamate. L-1-Pyrroline-3-hydroxy-5-carboxylate + NADP+ + 2 H2O <=> L-erythro-4-Hydroxyglutamate + NADPH + H+ (R04445, EC 1.2.1.88). Catalysed by 1-pyrroline-5-carboxylate dehydrogenase: pruA.

Modules complete in this genome:
  Proline biosynthesis, glutamate => proline (M00015)
  Proline metabolism (M00972)
